EMBL GEMs Simkania negevensis Z: Lipopolysaccharide Biosynthesis / Recycling
Organism: Simkania negevensis Z
50 reactions and 18 genes.
The model file names no subsystems; reactions are grouped by the subsystem or pathway that their identifiers have in BiGG, VMH, KEGG or MetaCyc, so a group may be only a fragment of its pathway.

1. 3-deoxy -D-manno-octulosonic -acid 8-phosphate synthase, EC 2.5.1.55
   D-Arabinose 5-phosphate + H2O + Phosphoenolpyruvate -> 3-Deoxy-D-manno-octulosonate 8-phosphate + Phosphate  (cytosol)
   Genes: WP_013944286.1

2. 3-deoxy-manno-octulosonate-8-phosphatase, EC 3.1.3.45
   H2O + 3-Deoxy-D-manno-octulosonate 8-phosphate -> 3-Deoxy-D-manno-2-octulosonate + Phosphate  (cytosol)

3. 3-deoxy-manno-octulosonate cytidylyltransferase, EC 2.7.7.38
   CTP + 3-Deoxy-D-manno-2-octulosonate -> CMP-3-deoxy-D-manno-octulosonate + Diphosphate  (cytosol)
   Genes: WP_013942604.1 or WP_013943887.1

4. 3-deoxy-D-manno-octulosonic acid transferase, EC 2.4.99.12
   CMP-3-deoxy-D-manno-octulosonate + 2,3,2'3'-Tetrakis(beta-hydroxymyristoyl)-D-glucosaminyl-1,6-beta-D-glucosamine 1,4'-bisphosphate -> CMP + H+ + KDO-lipid IV(A)  (cytosol)
   Genes: WP_013943597.1

5. 3-deoxy-D-manno-octulosonic acid transferase, EC 2.4.99.13
   CMP-3-deoxy-D-manno-octulosonate + KDO-lipid IV(A) -> CMP + H+ + KDO(2)-lipid IV(A)  (cytosol)
   Genes: WP_013943597.1

6. Endotoxin Synthesis (lauroyl transferase), EC 2.3.1.241
   Dodecanoyl-ACP (n-C12:0ACP) + KDO(2)-lipid IV(A) -> Acyl carrier protein + KDO(2)-lipid IV(A) with laurate  (cytosol)
   Genes: WP_013943218.1

7. UDP-N-acetylglucosamine acyltransferase, EC 2.3.1.129
   (R)-3-Hydroxytetradecanoyl-[acyl-carrier protein] + UDP-N-acetyl-D-glucosamine <-> Acyl carrier protein + UDP-3-O-(3-hydroxytetradecanoyl)-N-acetylglucosamine  (cytosol)
   Genes: WP_013944482.1

8. UDP-2-N-acetylglucose-2,3-diamine acyltransferase
   (R)-3-Hydroxytetradecanoyl-[acyl-carrier protein] + UDP-2-N-acetylglucose-2,3-diamine <-> Acyl carrier protein + H+ + UDP-3-N-(3-hydroxytetradecanoyl)-2-N-acetylglucosediamine  (cytosol)
   Genes: WP_013944482.1

9. UDP-3-N-2-N-acetylglucosediamine deacetylase
   H2O + UDP-3-N-(3-hydroxytetradecanoyl)-2-N-acetylglucosediamine -> Acetate + UDP-3-N-(3-hydroxytetradecanoyl)-glucose-2,3-diamine  (cytosol)

10. UDP-3-N-(3-hydroxymyristoyl)glucosediamine 2-N-acyltransferase
   (R)-3-Hydroxytetradecanoyl-[acyl-carrier protein] + UDP-3-N-(3-hydroxytetradecanoyl)-glucose-2,3-diamine -> Acyl carrier protein + H+ + UDP-2,3-bis(3-hydroxytetradecanoyl)glucosediamine  (cytosol)
   Genes: WP_013943159.1

11. Lipid A disaccaride synthase (glucosediaminyl)
   2,3-Bis(3-hydroxytetradecanoyl)-beta-D-glucosediamine 1-phosphate + UDP-2,3-bis(3-hydroxytetradecanoyl)glucosediamine -> H+ + UDP + Lipid A Disaccharide (glucosediaminyl)  (cytosol)
   Genes: WP_013944190.1

12. Tetraacyldisaccharide 4'kinase (glucosediaminyl)
   ATP + Lipid A Disaccharide (glucosediaminyl) -> ADP + H+ + 2,3,2'3'-Tetrakis(beta-hydroxymyristoyl)-D-glucosaminyl-1,6-beta-D-glucosediaminyl 1,4'-bisphosphate  (cytosol)
   Genes: WP_079891516.1

13. 3-deoxy-D-manno-octulosonic acid transferase (glucosediaminyl)
   CMP-3-deoxy-D-manno-octulosonate + 2,3,2'3'-Tetrakis(beta-hydroxymyristoyl)-D-glucosaminyl-1,6-beta-D-glucosediaminyl 1,4'-bisphosphate -> CMP + H+ + KDO-lipid IV(A) (glucosediaminyl)  (cytosol)
   Genes: WP_013943597.1

14. 3-deoxy-D-manno-octulosonic acid transferase (glucosediaminyl)
   CMP-3-deoxy-D-manno-octulosonate + KDO-lipid IV(A) (glucosediaminyl) -> CMP + H+ + KDO(2)-lipid IV(A) (glucosediaminyl)  (cytosol)
   Genes: WP_013943597.1

15. Endotoxin Synthesis (lauroyl transferase) (glucosediaminyl)
   Dodecanoyl-ACP (n-C12:0ACP) + KDO(2)-lipid IV(A) (glucosediaminyl) -> Acyl carrier protein + KDO(2)-lipid IV(A) with laurate (glucosediaminyl)  (cytosol)
   Genes: WP_013943218.1

16. Endotoxin Synthesis (myristoyl transferase) (glucosediaminyl)
   Myristoyl-ACP (n-C14:0ACP) + KDO(2)-lipid IV(A) with laurate (glucosediaminyl) -> Acyl carrier protein + KDO(2)-lipid (A) (glucosediaminyl)  (cytosol)

17. Heptosyltransferase I (LPS core synthesis) (glucosediaminyl)
   ADP-L-glycero-D-manno-heptose + KDO(2)-lipid (A) (glucosediaminyl) -> ADP + H+ + Heptosyl-kdo2-lipidA (glucosediaminyl)  (cytosol)
   Genes: WP_013943200.1

18. Heptosyltransferase II (LPS core synthesis) (glucosediaminyl)
   ADP-L-glycero-D-manno-heptose + Heptosyl-kdo2-lipidA (glucosediaminyl) -> ADP + H+ + Heptosyl-heptosyl-kdo2-lipidA (glucosediaminyl)  (cytosol)
   Genes: WP_013942563.1

19. Glucosyltransferase (LPS core synthesis) (glucosediamine) (glucosyl-(1->4Hep1)-heptosyl-(1->3)-heptosyl-(1->5)-kdo2-lipidA)
   UDPglucose + Heptosyl-heptosyl-kdo2-lipidA (glucosediaminyl) -> H+ + UDP + Glucosyl-heptosyl-heptosyl-kdo2-lipidA (glucosediamine)  (cytosol)
   Genes: WP_013943579.1

20. Heptosyltransferase (LPS core synthesis) (glucosediamine) (heptosyl-(1->3Hep2)-glucosyl-(1->4Hep1)-heptosyl-(1->3)-heptosyl-(1->5)-kdo2-lipidA)
   ADP-L-glycero-D-manno-heptose + Glucosyl-heptosyl-heptosyl-kdo2-lipidA (glucosediamine) -> ADP + H+ + Heptosyl-glucosyl-heptosyl-heptosyl-kdo2-lipidA (glucosediamine)  (cytosol)

21. Geobacter metallireucens modelified lipid A transport via ABC system (periplasm)
   ATP [cytosol] + H2O [cytosol] + Heptosyl-glucosyl-heptosyl-heptosyl-kdo2-lipidA (glucosediamine) [cytosol] -> ADP [cytosol] + H+ [cytosol] + Phosphate [cytosol] + Heptosyl-glucosyl-heptosyl-heptosyl-kdo2-lipidA (glucosediamine) [periplasm]
   Genes: WP_013943146.1

22. 4-amino-4-deoxy-L-arabinotransferase (LPS lipid A modification, periplasmic face of membrane))
   Undecaprenyl phosphate-4-amino-4-deoxy-L-arabinose + Heptosyl-glucosyl-heptosyl-heptosyl-kdo2-lipidA (glucosediamine) -> Undecaprenyl phosphate + 4-Amino-4-deoxy-L-arabinose modified core oligosaccharide lipid A (G. metallireducens, variant 2)  (periplasm)

23. G. metallireducens core lipid A transport via ABC system (periplasm to extracellular)
   ATP [cytosol] + H2O [cytosol] + 4-Amino-4-deoxy-L-arabinose modified core oligosaccharide lipid A (G. metallireducens, variant 2) [periplasm] -> ADP [cytosol] + H+ [cytosol] + Phosphate [cytosol] + 4-Amino-4-deoxy-L-arabinose modified core oligosaccharide lipid A (G. metallireducens, variant 2) [extracellular space]

24. Undecaprenyl phosphate transport (cytoplasm to periplasm)
   Undecaprenyl phosphate [periplasm] -> Undecaprenyl phosphate [cytosol]

25. UDP-N-2,N-3-di-(3-hydroxyacyl)glucosediamine pyrophosphatase
   H2O + UDP-2,3-bis(3-hydroxytetradecanoyl)glucosediamine -> 2 H+ + UMP + 2,3-Bis(3-hydroxytetradecanoyl)-beta-D-glucosediamine 1-phosphate  (cytosol)

26. UDP-3-O-acetylglucosamine deacetylase, EC 3.5.1.108
   H2O + UDP-3-O-(3-hydroxytetradecanoyl)-N-acetylglucosamine -> Acetate + UDP-3-O-(3-hydroxytetradecanoyl)-D-glucosamine  (cytosol)
   Genes: WP_013944484.1

27. UDP-3-O-(3-hydroxymyristoyl)glucosamine acyltransferase, EC 2.3.1.191
   (R)-3-Hydroxytetradecanoyl-[acyl-carrier protein] + UDP-3-O-(3-hydroxytetradecanoyl)-D-glucosamine -> Acyl carrier protein + H+ + UDP-2,3-bis(3-hydroxytetradecanoyl)glucosamine  (cytosol)
   Genes: WP_013943159.1

28. Lipid A disaccaride synthase, EC 2.4.1.182
   2,3-Bis(3-hydroxytetradecanoyl)-beta-D-glucosaminyl 1-phosphate + UDP-2,3-bis(3-hydroxytetradecanoyl)glucosamine -> H+ + Lipid A Disaccharide + UDP  (cytosol)
   Genes: WP_013944190.1

29. Tetraacyldisaccharide 4'kinase, EC 2.7.1.130
   ATP + Lipid A Disaccharide -> ADP + H+ + 2,3,2'3'-Tetrakis(beta-hydroxymyristoyl)-D-glucosaminyl-1,6-beta-D-glucosamine 1,4'-bisphosphate  (cytosol)
   Genes: WP_079891516.1

30. UDP-sugar hydrolase, EC 3.6.1.54
   H2O + UDP-2,3-bis(3-hydroxytetradecanoyl)glucosamine -> 2 H+ + 2,3-Bis(3-hydroxytetradecanoyl)-beta-D-glucosaminyl 1-phosphate + UMP  (cytosol)

31. Endotoxin Synthesis (myristoyl transferase), EC 2.3.1.243
   KDO(2)-lipid IV(A) with laurate + Myristoyl-ACP (n-C14:0ACP) -> Acyl carrier protein + KDO(2)-lipid (A)  (cytosol)

32. Heptosyltransferase I (LPS core synthesis), EC 2.4
   ADP-L-glycero-D-manno-heptose + KDO(2)-lipid (A) -> ADP + H+ + Heptosyl-kdo2-lipidA  (cytosol)
   Genes: WP_013943200.1

33. Heptosyltransferase II (LPS core synthesis), EC 2
   ADP-L-glycero-D-manno-heptose + Heptosyl-kdo2-lipidA -> ADP + H+ + Heptosyl-heptosyl-kdo2-lipidA  (cytosol)
   Genes: WP_013942563.1

34. Glucosyltransferase (LPS core synthesis) (glucosyl-(1->4Hep1)-heptosyl-(1->3)-heptosyl-(1->5)-kdo2-lipidA)
   Heptosyl-heptosyl-kdo2-lipidA + UDPglucose -> H+ + UDP + Glucosyl-heptosyl-heptosyl-kdo2-lipidA  (cytosol)
   Genes: WP_013943579.1

35. Heptosyltransferase (LPS core synthesis) (heptosyl-(1->3Hep2)-glucosyl-(1->4Hep1)-heptosyl-(1->3)-heptosyl-(1->5)-kdo2-lipidA)
   ADP-L-glycero-D-manno-heptose + Glucosyl-heptosyl-heptosyl-kdo2-lipidA -> ADP + H+ + Heptosyl-glucosyl-heptosyl-heptosyl-kdo2-lipidA  (cytosol)

36. Geobacter metallireucens modelified lipid A transport via ABC system (periplasm)
   ATP [cytosol] + H2O [cytosol] + Heptosyl-glucosyl-heptosyl-heptosyl-kdo2-lipidA [cytosol] -> ADP [cytosol] + H+ [cytosol] + Phosphate [cytosol] + Heptosyl-glucosyl-heptosyl-heptosyl-kdo2-lipidA [periplasm]
   Genes: WP_013943146.1

37. 4-amino-4-deoxy-L-arabinotransferase (LPS lipid A modification, periplasmic face of membrane))
   Undecaprenyl phosphate-4-amino-4-deoxy-L-arabinose + Heptosyl-glucosyl-heptosyl-heptosyl-kdo2-lipidA -> Undecaprenyl phosphate + 4-Amino-4-deoxy-L-arabinose modified core oligosaccharide lipid A (G. metallireducens, variant 1)  (periplasm)

38. G. metallireducens core lipid A transport via ABC system (periplasm to extracellular)
   ATP [cytosol] + H2O [cytosol] + 4-Amino-4-deoxy-L-arabinose modified core oligosaccharide lipid A (G. metallireducens, variant 1) [periplasm] -> ADP [cytosol] + H+ [cytosol] + Phosphate [cytosol] + 4-Amino-4-deoxy-L-arabinose modified core oligosaccharide lipid A (G. metallireducens, variant 1) [extracellular space]

39. Lipid A transport via ABC system (periplasm)
   ATP [cytosol] + H2O [cytosol] + KDO(2)-lipid (A) [cytosol] -> ADP [cytosol] + H+ [cytosol] + Phosphate [cytosol] + KDO(2)-lipid (A) [periplasm]
   Genes: WP_013943146.1

40. Lipid A transport via vector (periplasm to extracellular)
   KDO(2)-lipid (A) [periplasm] -> KDO(2)-lipid (A) [extracellular space]

41. Sedoheptulose 7-phosphate isomerase, EC 5.3.1.28
   Sedoheptulose 7-phosphate -> D-Glycero-D-manno-heptose 7-phosphate  (cytosol)
   Genes: WP_013942710.1

42. D-glycero-D-manno-heptose 7-phosphate kinase
   ATP + D-Glycero-D-manno-heptose 7-phosphate -> ADP + D-Glycero-D-manno-heptose 1,7-bisphosphate + H+  (cytosol)
   Genes: WP_013944146.1 or WP_013944396.1

43. D-glycero-D-manno-heptose 1,7-bisphosphate phosphatase
   D-Glycero-D-manno-heptose 1,7-bisphosphate + H2O -> D-Glycero-D-manno-heptose 1-phosphate + Phosphate  (cytosol)

44. D-glycero-D-manno-hepose 1-phosphate adenyltransferase, EC 2.7.7.70
   ATP + D-Glycero-D-manno-heptose 1-phosphate + H+ -> ADP-D-glycero-D-manno-heptose + Diphosphate  (cytosol)
   Genes: WP_013944146.1 or WP_013944396.1

45. ADP-D-glycero-D-manno-heptose epimerase, EC 5.1.3.20
   ADP-D-glycero-D-manno-heptose -> ADP-L-glycero-D-manno-heptose  (cytosol)
   Genes: WP_013944147.1

46. UDP-N-acetylglucosamine 3-dehydrogenase, NAD-dependent
   NAD+ + UDP-N-acetyl-D-glucosamine <-> H+ + NADH + UDP-2-acetamido-2-deoxy-alpha-D-ribo-hexopyranos-3-ulose  (cytosol)

47. UDP-2-acetamido-2-deoxy-alpha-D-ribo-hexopyranos-3-ulose 3-aminotransferase
   L-Glutamate + UDP-2-acetamido-2-deoxy-alpha-D-ribo-hexopyranos-3-ulose <-> 2-Oxoglutarate + UDP-2-N-acetylglucose-2,3-diamine  (cytosol)

48. UDP-4''-ketopentose:UDP-4-amino-4-deoxy-L-arabinose aminotransferase, EC 2.6.1.87
   L-Glutamate + UDP-4-keto-pyranose <-> 2-Oxoglutarate + Uridine 5''-diphospho-{beta}-4-deoxy-4-amino-L-arabinose  (cytosol)

49. UDP-glucuronate C-4'' decarboxylase, EC 1.1.1.305
   NAD+ + UDP-D-glucuronate -> CO2 + NADH + UDP-4-keto-pyranose  (cytosol)

50. Transport (cytoplasm to periplasm)
   Undecaprenyl phosphate-4-amino-4-deoxy-L-arabinose [cytosol] -> Undecaprenyl phosphate-4-amino-4-deoxy-L-arabinose [periplasm]